Guanine degradation in Hyalella azteca

Class: Purine metabolism. Proteins placed by automatic annotation (unreviewed entries).

Sub-pathway: xanthine from guanine
Step 1 of 1: guanine deaminase (EC 3.5.4.3). Genes: LOC108665544 (A0A8B7N2Z7)
  guanine + H2O + H(+) = xanthine + NH4(+) [RHEA:14665]
